Urea cycle in Phoenicopterus ruber ruber

Class: Nitrogen metabolism. Proteins placed by automatic annotation (unreviewed entries).

Sub-pathway: L-ornithine and urea from L-arginine
Step 1 of 1: arginase (EC 3.5.3.1). Genes: N337_10390 (A0A091UFM9)
  L-arginine + H2O = urea + L-ornithine [RHEA:20569]

Not placed at a step:
Other members. Genes: N337_07297 (A0A091UZ72)
